Organism: Chroococcidiopsis thermalis PCC 7203, genome GCF_000317125.1 (Cyanobacteriota); 3 of 4 orthologous groups of one pathway present.

- ProB, Glutamate 5-kinase (COG0263; EC 2.7.2.11): CHRO_RS06950 (WP_015153483.1, 371 aa)
- ProA, Gamma-glutamyl phosphate reductase (COG0014; EC 1.2.1.41): CHRO_RS05590 (WP_015153211.1, 434 aa), CHRO_RS20230 (WP_015156084.1, 421 aa)
- ProC, Pyrroline-5-carboxylate reductase (COG0345; EC 1.5.1.2): CHRO_RS08305 (WP_015153755.1, 293 aa)
Not found in this genome: OCDMu (COG2423)

Pathway or system: Proline biosynthesis.
